Protoheme biosynthesis in Flavobacterium cheniae

Class: Porphyrin-containing compound metabolism. Proteins placed by automatic annotation (unreviewed entries).

Sub-pathway: protoheme from protoporphyrin-IX
Step 1 of 1: protoporphyrin ferrochelatase (EC 4.98.1.1); coproporphyrin ferrochelatase (EC 4.99.1.9). Genes: hemH (IP97_01419, A0A562KH60)
  heme b + 2 H(+) = protoporphyrin IX + Fe(2+) [RHEA:22584]
  Fe-coproporphyrin III + 2 H(+) = coproporphyrin III + Fe(2+) [RHEA:49572]
